Arginine and proline metabolism - Vibrio vulnificus 93U204
KEGG pathway vvl00330
Organism: Vibrio vulnificus 93U204 (Prokaryotes > Bacteria > other Gammaproteobacteria > Vibrio)
The steps and any description are KEGG's general ones. This genome's genes are matched to them by orthology.
Class: Metabolism > Amino acid metabolism

## Proline biosynthesis, glutamate => proline (module M00015, complete in this genome)
1. L-Glutamate => L-Glutamyl 5-phosphate. ATP + L-Glutamate <=> ADP + L-Glutamyl 5-phosphate (R00239, EC 2.7.2.11). Catalysed by glutamate 5-kinase: VV93_v1c07970.
2. L-Glutamyl 5-phosphate => L-Glutamate 5-semialdehyde. L-Glutamate 5-semialdehyde + Orthophosphate + NADP+ <=> L-Glutamyl 5-phosphate + NADPH + H+ (R03313, EC 1.2.1.41). Catalysed by glutamate-5-semialdehyde dehydrogenase: proA (VV93_v1c07980).
3. L-Glutamate 5-semialdehyde <=> (S)-1-Pyrroline-5-carboxylate. L-Glutamate 5-semialdehyde <=> (S)-1-Pyrroline-5-carboxylate + H2O (R03314). Non-enzymatic.
4. (S)-1-Pyrroline-5-carboxylate <=> L-Proline. L-Proline + NADP+ <=> (S)-1-Pyrroline-5-carboxylate + NADPH + H+ (R01251, EC 1.5.1.2). Catalysed by pyrroline-5-carboxylate reductase: VV93_v1c25810.

## Proline degradation, proline => glutamate (module M00970, complete in this genome)
1. L-Proline => (S)-1-Pyrroline-5-carboxylate. L-Proline + Quinone <=> (S)-1-Pyrroline-5-carboxylate + Hydroquinone (R01253, EC 1.5.5.2). Catalysed by RHH-type transcriptional regulator, proline utilization regulon repressor / proline dehydrogenase / delta 1-pyrroline-5-carboxylate dehydrogenase: VV93_v1c45080.
2. (S)-1-Pyrroline-5-carboxylate <=> L-Glutamate 5-semialdehyde. L-Glutamate 5-semialdehyde <=> (S)-1-Pyrroline-5-carboxylate + H2O (R03314). Non-enzymatic.
3. L-Glutamate 5-semialdehyde => L-Glutamate. L-Glutamate 5-semialdehyde + NADP+ + H2O <=> L-Glutamate + NADPH + H+ (R13148, EC 1.2.1.88). Catalysed by RHH-type transcriptional regulator, proline utilization regulon repressor / proline dehydrogenase / delta 1-pyrroline-5-carboxylate dehydrogenase: VV93_v1c45080.

## Polyamine biosynthesis, arginine => agmatine => putrescine => spermidine (module M00133, partly present)
1. L-Arginine => Agmatine. L-Arginine <=> Agmatine + CO2 (R00566, EC 4.1.1.19). Catalysed by arginine decarboxylase: VV93_v1c17470.
2. Agmatine => Putrescine. Agmatine + H2O <=> Putrescine + Urea (R01157, EC 3.5.3.11). Catalysed by agmatinase: VV93_v1c17480.
3. New starting compound: S-Adenosyl-L-methionine => S-Adenosylmethioninamine. Reaction R00178. No gene is listed for this step.
4. S-Adenosylmethioninamine + Putrescine => Spermidine. S-Adenosylmethioninamine + Putrescine <=> 5'-Methylthioadenosine + Spermidine (R01920, EC 2.5.1.16). Catalysed by spermidine synthase: VV93_v1c34290.

## Arginine succinyltransferase pathway, arginine => glutamate (module M00879, partly present)
1. L-Arginine => N2-Succinyl-L-arginine. Succinyl-CoA + L-Arginine <=> CoA + N2-Succinyl-L-arginine (R00832, EC 2.3.1.109). Catalysed by arginine N-succinyltransferase: VV93_v1c27810.
2. N2-Succinyl-L-arginine => N2-Succinyl-L-ornithine. Reaction R04189. No gene is listed for this step.
3. N2-Succinyl-L-ornithine => N-Succinyl-L-glutamate 5-semialdehyde. Reaction R04217. No gene is listed for this step.
4. N-Succinyl-L-glutamate 5-semialdehyde => N-Succinyl-L-glutamate. N-Succinyl-L-glutamate 5-semialdehyde + NAD+ + H2O <=> N-Succinyl-L-glutamate + NADH + H+ (R05049, EC 1.2.1.71). Catalysed by succinylglutamic semialdehyde dehydrogenase: astD (VV93_v1c27800).
5. N-Succinyl-L-glutamate => L-Glutamate. N-Succinyl-L-glutamate + H2O <=> L-Glutamate + Succinate (R00411, EC 3.5.1.96). Catalysed by succinylglutamate desuccinylase: VV93_v1c13890.

## Further reactions
  (S)-1-Pyrroline-5-carboxylate <=> L-Proline. L-Proline + NAD+ <=> (S)-1-Pyrroline-5-carboxylate + NADH + H+ (R01248, EC 1.5.1.2). Catalysed by pyrroline-5-carboxylate reductase: VV93_v1c25810.
  L-Ornithine => Putrescine. L-Ornithine <=> Putrescine + CO2 (R00670, EC 4.1.1.17). Catalysed by ornithine decarboxylase: VV93_v1c30700, VV93_v1c44260.
  L-Aspartate 4-semialdehyde + Putrescine => Carboxyspermidine. Putrescine + L-Aspartate 4-semialdehyde + NADPH + H+ <=> Carboxyspermidine + H2O + NADP+ (R09079, EC 1.5.1.43). Catalysed by carboxynorspermidine synthase: VV93_v1c11570.
  Carboxyspermidine => Spermidine. Carboxyspermidine <=> Spermidine + CO2 (R09081, EC 4.1.1.96). Catalysed by carboxynorspermidine decarboxylase: VV93_v1c11580.
  Creatinine => N-Methylhydantoin. Creatinine + H2O <=> N-Methylhydantoin + Ammonia (R02922, EC 3.5.4.21). Catalysed by cytosine/creatinine deaminase: VV93_v1c41780.
  L-Glutamate 5-semialdehyde => L-Glutamate. L-Glutamate 5-semialdehyde + NAD+ + H2O <=> L-Glutamate + NADH + H+ (R00245, EC 1.2.1.88). Catalysed by RHH-type transcriptional regulator, proline utilization regulon repressor / proline dehydrogenase / delta 1-pyrroline-5-carboxylate dehydrogenase: VV93_v1c45080.
  (S)-1-Pyrroline-5-carboxylate => L-Glutamate. (S)-1-Pyrroline-5-carboxylate + NAD+ + 2 H2O <=> L-Glutamate + NADH + H+ (R00707, EC 1.2.1.88). Catalysed by RHH-type transcriptional regulator, proline utilization regulon repressor / proline dehydrogenase / delta 1-pyrroline-5-carboxylate dehydrogenase: VV93_v1c45080.
  L-1-Pyrroline-3-hydroxy-5-carboxylate => Hydroxyproline. Hydroxyproline + NAD+ <=> L-1-Pyrroline-3-hydroxy-5-carboxylate + NADH + H+ (R03291, EC 1.5.1.2). Catalysed by pyrroline-5-carboxylate reductase: VV93_v1c25810.
  L-1-Pyrroline-3-hydroxy-5-carboxylate => Hydroxyproline. Hydroxyproline + NADP+ <=> L-1-Pyrroline-3-hydroxy-5-carboxylate + NADPH + H+ (R03293, EC 1.5.1.2). Catalysed by pyrroline-5-carboxylate reductase: VV93_v1c25810.
  L-4-Hydroxyglutamate semialdehyde => L-erythro-4-Hydroxyglutamate. L-erythro-4-Hydroxyglutamate + NADH + H+ <=> L-4-Hydroxyglutamate semialdehyde + NAD+ + H2O (R05051, EC 1.2.1.88). Catalysed by RHH-type transcriptional regulator, proline utilization regulon repressor / proline dehydrogenase / delta 1-pyrroline-5-carboxylate dehydrogenase: VV93_v1c45080.
  L-erythro-4-Hydroxyglutamate => (4R)-4-Hydroxy-2-oxoglutarate. L-erythro-4-Hydroxyglutamate + 2-Oxoglutarate <=> (4R)-4-Hydroxy-2-oxoglutarate + L-Glutamate (R05052, EC 2.6.1.1). Catalysed by aspartate aminotransferase: VV93_v1c38350.
  L-1-Pyrroline-3-hydroxy-5-carboxylate => L-erythro-4-Hydroxyglutamate. L-1-Pyrroline-3-hydroxy-5-carboxylate + NAD+ + 2 H2O <=> L-erythro-4-Hydroxyglutamate + NADH + H+ (R04444, EC 1.2.1.88). Catalysed by RHH-type transcriptional regulator, proline utilization regulon repressor / proline dehydrogenase / delta 1-pyrroline-5-carboxylate dehydrogenase: VV93_v1c45080.
  L-1-Pyrroline-3-hydroxy-5-carboxylate => L-erythro-4-Hydroxyglutamate. L-1-Pyrroline-3-hydroxy-5-carboxylate + NADP+ + 2 H2O <=> L-erythro-4-Hydroxyglutamate + NADPH + H+ (R04445, EC 1.2.1.88). Catalysed by RHH-type transcriptional regulator, proline utilization regulon repressor / proline dehydrogenase / delta 1-pyrroline-5-carboxylate dehydrogenase: VV93_v1c45080.
  1,3-Diaminopropane + L-Aspartate 4-semialdehyde => Carboxynorspermidine. 1,3-Diaminopropane + L-Aspartate 4-semialdehyde + NADPH + H+ <=> Carboxynorspermidine + H2O + NADP+ (R09080, EC 1.5.1.43). Catalysed by carboxynorspermidine synthase: VV93_v1c11570.
  Carboxynorspermidine => Norspermidine. Carboxynorspermidine <=> Norspermidine + CO2 (R09082, EC 4.1.1.96). Catalysed by carboxynorspermidine decarboxylase: VV93_v1c11580.

## Compounds on the reference map, across all species
Peptide; S-Adenosyl-L-methionine; Pyruvate; L-Glutamate; Glyoxylate; L-Arginine; L-Ornithine; Urea; Putrescine; L-Proline; Agmatine; Sarcosine; p-Coumaroyl-CoA; Creatine; Spermidine; 4-Aminobutanoate; Feruloyl-CoA; 5-Aminopentanoate; N-Carbamoylputrescine; L-Aspartate 4-semialdehyde; Nitric oxide; 4-Aminobutyraldehyde; Guanidinoacetate; Spermine; D-Proline; Creatinine; Homocarnosine; 1,3-Diaminopropane; 4-Guanidinobutanoate; N-Carbamoylsarcosine; 5-Amino-2-oxopentanoic acid; S-Adenosylmethioninamine; Hydroxyproline; L-Glutamate 5-semialdehyde; N-Acetyl-L-glutamate 5-semialdehyde; Nopaline; Phosphocreatine; N-Methylhydantoin; 4-Guanidinobutanal; N-Acetylputrescine; 4-Acetamidobutanoate; 4-Guanidinobutanamide; Phosphoguanidinoacetate; L-Glutamyl 5-phosphate; N2-Succinyl-L-arginine; Norspermidine; N2-Succinyl-L-ornithine; 1-Pyrroline-2-carboxylate; 5-Guanidino-2-oxopentanoate; (S)-1-Pyrroline-5-carboxylate; Octopine; L-1-Pyrroline-3-hydroxy-5-carboxylate; trans-3-Hydroxy-L-proline; N-Succinyl-L-glutamate; N-Succinyl-L-glutamate 5-semialdehyde; N(omega)-Hydroxyarginine; N4-Acetylaminobutanal; L-4-Hydroxyglutamate semialdehyde; L-Arginine phosphate; (4R)-4-Hydroxy-2-oxoglutarate; L-erythro-4-Hydroxyglutamate; Feruloylputrescine; gamma-L-Glutamylputrescine; gamma-Glutamyl-gamma-aminobutyraldehyde; 4-(L-gamma-Glutamylamino)butanoate; Carboxyspermidine; Carboxynorspermidine; p-Coumaroylputrescine; cis-3-Hydroxy-L-proline; N1-(3-Aminopropyl)agmatine; N1-[(S)-3-amino-3-carboxypropyl]agmatine

## Modules complete in this genome
  Proline biosynthesis, glutamate => proline (M00015)
  Proline degradation, proline => glutamate (M00970)

## Related pathways
  Citrate cycle (TCA cycle); Arginine biosynthesis; Alanine, aspartate and glutamate metabolism; Glycine, serine and threonine metabolism; Cysteine and methionine metabolism; Lysine degradation; beta-Alanine metabolism; D-Amino acid metabolism; Glutathione metabolism; Glyoxylate and dicarboxylate metabolism; Butanoate metabolism; Pantothenate and CoA biosynthesis
